LPS lipid A biosynthesis in Kribbella kalugense

Class: Bacterial outer membrane biogenesis. Proteins placed by automatic annotation (unreviewed entries).

Member: glucosamine-1-phosphate N-acetyltransferase (EC 2.3.1.157); UDP-N-acetylglucosamine diphosphorylase (EC 2.7.7.23). Genes: glmU (EV650_7175, A0A4R7ZF08)
  alpha-D-glucosamine 1-phosphate + acetyl-CoA = N-acetyl-alpha-D-glucosamine 1-phosphate + CoA + H(+) [RHEA:13725]
  N-acetyl-alpha-D-glucosamine 1-phosphate + UTP + H(+) = UDP-N-acetyl-alpha-D-glucosamine + diphosphate [RHEA:13509]
